Chorismate biosynthesis in Kitasatospora viridis

Class: Metabolic intermediate biosynthesis. Proteins placed by automatic annotation (unreviewed entries).

Sub-pathway: chorismate from D-erythrose 4-phosphate and phosphoenolpyruvate
Step 1 of 7: 3-deoxy-7-phosphoheptulonate synthase (EC 2.5.1.54). Genes: FHX73_114309 (A0A561UM50)
  D-erythrose 4-phosphate + phosphoenolpyruvate + H2O = 7-phospho-2-dehydro-3-deoxy-D-arabino-heptonate + phosphate [RHEA:14717]
Step 2 of 7: 3-dehydroquinate synthase (EC 4.2.3.4). Genes: aroB (FHX73_11123, A0A561UAH2)
  7-phospho-2-dehydro-3-deoxy-D-arabino-heptonate = 3-dehydroquinate + phosphate [RHEA:21968]
Step 3 of 7: 3-dehydroquinate dehydratase (EC 4.2.1.10). Genes: aroQ (FHX73_11122, A0A561UAH5)
  3-dehydroquinate = 3-dehydroshikimate + H2O [RHEA:21096]
Step 5 of 7: shikimate kinase (EC 2.7.1.71). Genes: aroK (FHX73_11124, A0A561UAH1)
  shikimate + ATP = 3-phosphoshikimate + ADP + H(+) [RHEA:13121]
Step 6 of 7: 3-phosphoshikimate 1-carboxyvinyltransferase (EC 2.5.1.19). Genes: aroA (FHX73_111820, A0A561UF90), aroA (FHX73_113017, A0A561UIK1)
  3-phosphoshikimate + phosphoenolpyruvate = 5-O-(1-carboxyvinyl)-3-phosphoshikimate + phosphate [RHEA:21256]
Step 7 of 7: chorismate synthase (EC 4.2.3.5). Genes: aroC (FHX73_11125, A0A561UAH4)
  5-O-(1-carboxyvinyl)-3-phosphoshikimate = chorismate + phosphate [RHEA:21020]
